A KEGG organism pathway
Organism: Acinetobacter wanghuae (Prokaryotes > Bacteria > other Gammaproteobacteria > Acinetobacter)
Derived from the reference map by orthology, which does not show that the pathway is active here.

Reactions
* Ammonia => L-Glutamine. ATP + L-Glutamate + Ammonia <=> ADP + Orthophosphate + L-Glutamine (R00253, EC 6.3.1.2). Catalysed by glutamine synthetase: glnA (GFH30_04495).
* L-Glutamate <=> Ammonia. L-Glutamate + NADP+ + H2O <=> 2-Oxoglutarate + Ammonia + NADPH + H+ (R00248, EC 1.4.1.13, 1.4.1.4). Catalysed by glutamate dehydrogenase (NADP+): GFH30_04100; glutamate synthase (NADPH) large chain: gltB (GFH30_11770); glutamate synthase (NADPH) small chain: GFH30_11765.
* L-Glutamine => L-Glutamate. 2 L-Glutamate + NADP+ <=> L-Glutamine + 2-Oxoglutarate + NADPH + H+ (R00114, EC 1.4.1.13). Catalysed by glutamate synthase (NADPH) large chain: gltB; glutamate synthase (NADPH) small chain: GFH30_11765.
* CO2 => HCO3-. HCO3- + H+ <=> CO2 + H2O (R10092, EC 4.2.1.1). Catalysed by carbonic anhydrase: GFH30_01415, GFH30_03710.
* 2-Nitropropane => Nitrite. Ethylnitronate + Oxygen + Reduced FMN <=> Acetaldehyde + Nitrite + FMN + H2O (R00025, EC 1.13.12.16). Catalysed by nitronate monooxygenase: GFH30_05440.
* Formamide => Ammonia + Formate. Formamide + H2O <=> Formate + Ammonia (R00524, EC 3.5.1.49). Catalysed by formamidase: GFH30_00435.

The pathway described above: Nitrogen metabolism - Acinetobacter wanghuae
KEGG pathway awg00910
Class: Metabolism > Energy metabolism

The biological process of the nitrogen cycle is a complex interplay among different microorganisms catalyzing different reactions, where nitrogen is found in various oxidation states ranging from +5 in nitrate to -3 in ammonia. The core nitrogen cycle involves four reduction pathways and two oxidation pathways. Nitrogen fixation is the process of reducing atmospheric molecular nitrogen to ammonia, a biologically useful reduced form incorporated into amino acids and other vital compounds. The ability of fixing atmospheric nitrogen by the nitrogenase enzyme complex is present in restricted prokaryotes (diazotrophs). The other reduction pathways are assimilatory nitrate reduction and dissimilatory nitrate reduction both for conversion to ammonia, and denitrification. Denitrification is a respiration in which nitrate or nitrite is reduced as a terminal electron acceptor under low oxygen or anoxic conditions, producing gaseous nitrogen compounds (N2, NO and N2O) to the atmosphere. The two oxidation pathways are nitrification and anaerobic ammonium oxidation (anammox). Nitrification is the oxidation of ammonia (NH3) with oxygen into nitrite followed by the oxidation of nitrite into nitrate. The first step is performed by ammonia-oxidizing microorganisms (e.g., Nitrosomonas and Nitrosococcus) and the second step by nitrite-oxidizing microorganisms (e.g., Nitrobacter). Anammox is a biochemical process of oxidizing ammonium (NH4+) into dinitrogen gas (N2) using nitrite as an electron acceptor. It occurs in the anammoxosome, a membrane bound compartment inside the cytoplasm, of anammox bacteria (e.g., Planctomycetes).
